One subsystem of AGORA2 Rothia dentocariosa M567, a genome-scale metabolic model of Rothia dentocariosa M567, version 2.01: 12 reactions and 12 genes.

- apoprotein + CoA => acyl carrier protein + H+ + adenosine 3,5-bismonophosphate(4-) in the cytosol. acyl-carrier protein synthase (EC 2.7.8.7), encoded by HMPREF0734_RS04155.
- ATP + pantetheine <=> ADP + H+ + Pantetheine 4-phosphate in the cytosol. ATP:Pantothenate 4-Phosphotransferase (EC 2.7.1.33), encoded by 563032.4.1276_7.peg.
- ATP + H+ + Pantetheine 4-phosphate => Dephospho-CoA + Diphosphate in the cytosol. Phosphopantetheine Adenylyltransferase (Ec 2.7.7.3), encoded by 563032.4.145_16.peg or 563032.4.952_15.peg.
- ATP + Dephospho-CoA => ADP + CoA + H+ in the cytosol. Dephospho Coenzyme A Kinase (EC 2.7.1.24), encoded by 563032.4.220_12.peg.
- 2-Dehydropantoate <=> 3-methyl-2-oxobutanoate + formaldehyde in the cytosol. 2 dehydropantoate formaldehyde lyase 3 methyl 2 oxobutanoate forming, encoded by HMPREF0734_RS08100.
- 3-methyl-2-oxobutanoate + H2O + 5,10-Methylenetetrahydrofolate => 2-Dehydropantoate + 5,6,7,8-Tetrahydrofolate in the cytosol. 3-methyl-2-oxobutanoate hydroxymethyltransferase (EC 2.1.2.11), encoded by 563032.4.73.peg.
- 2-Dehydropantoate + H+ + NADPH <=> NADP+ + (R)-Pantoate in the cytosol. 2 dehydropantoate 2 reductase (EC 1.1.1.169), encoded by WP_004004951.1 or HMPREF0734_RS02850.
- beta-alanine + ATP + (R)-Pantoate => AMP + H+ + (R)-Pantothenate + Diphosphate in the cytosol. pantothenate synthase (EC 6.3.2.1), encoded by 563032.4.629.peg.
- ATP + (R)-Pantothenate => D-4-Phosphopantothenate + ADP + H+ in the cytosol. Pantothenate Kinase (EC 2.7.1.33), encoded by 563032.4.1276_7.peg.
- D-4-Phosphopantothenate + ATP + L-cysteine => N-((R)-4-Phosphopantothenoyl)-L-cysteine + AMP + H+ + Diphosphate in the cytosol. Phosphopantothenate-Cysteine Ligase (EC 6.3.2.-, 6.3.2.5), encoded by HMPREF0734_RS01795.
- N-((R)-4-Phosphopantothenoyl)-L-cysteine + H+ => CO2 + Pantetheine 4-phosphate in the cytosol. Phosphopantothenoylcysteine Decarboxylase (EC 4.1.1.36), encoded by 563032.4.361.peg.
- D-4-Phosphopantothenate + CTP + L-cysteine => N-((R)-4-Phosphopantothenoyl)-L-cysteine + CMP + H+ + Diphosphate in the cytosol. (R)-4-Phosphopantothenate:L-Cysteine Ligase Ec:6.3.2.5, encoded by 563032.4.361.peg.

Subsystem: CoA synthesis